NAD(+) biosynthesis in Boudabousia marimammalium

Class: Cofactor biosynthesis. Proteins placed by automatic annotation (unreviewed entries).

Sub-pathway: nicotinate D-ribonucleotide from nicotinate
Step 1 of 1: nicotinate phosphoribosyltransferase (EC 6.3.4.21). Genes: BM477_06305 (A0A1Q5PM34)
  5-phospho-alpha-D-ribose 1-diphosphate + nicotinate + ATP + H2O = nicotinate beta-D-ribonucleotide + ADP + phosphate + diphosphate [RHEA:36163]

Sub-pathway: deamido-NAD(+) from nicotinate D-ribonucleotide
Step 1 of 1: nicotinate-nucleotide adenylyltransferase (EC 2.7.7.18). Genes: nadD (BM477_03085, A0A1Q5PQI9)
  nicotinate beta-D-ribonucleotide + ATP + H(+) = deamido-NAD(+) + diphosphate [RHEA:22860]

Sub-pathway: NAD(+) from deamido-NAD(+) (L-Gln route)
Step 1 of 1: NAD(+) synthase (glutamine-hydrolyzing) (EC 6.3.5.1). Genes: nadE (BM477_02760, A0A1Q5PRW6)
  deamido-NAD(+) + L-glutamine + ATP + H2O = L-glutamate + AMP + diphosphate + NAD(+) + H(+) [RHEA:24384]
